Organism: Glycine max
Source: MapMan bin assignment (PLAZA 5.0)

Genes assigned to this bin (2):
- LOC100790093 (uncharacterized LOC100790093)
- LOC102660628 (uncharacterized LOC102660628)

MapMan bin: RNA processing > RNA surveillance > exosome complex > associated co-factor activities > regulatory cofactor (RIPR)
Identifier: 16.4.1.2.8
Parent bin: RNA processing > RNA surveillance > exosome complex > associated co-factor activities
